L-tryptophan biosynthesis in Tessaracoccus aquimaris

Class: Amino-acid biosynthesis. Proteins placed by automatic annotation (unreviewed entries).

Sub-pathway: L-tryptophan from chorismate
Step 1 of 5: anthranilate synthase (EC 4.1.3.27). Genes: trpE (BW730_06395, A0A1Q2CSY7)
  chorismate + L-glutamine = anthranilate + pyruvate + L-glutamate + H(+) [RHEA:21732]
Step 5 of 5: tryptophan synthase (EC 4.2.1.20). Genes: trpB (BW730_06415, A0A1Q2CM64), BW730_06370 (A0A1Q2CM65)
  (1S,2R)-1-C-(indol-3-yl)glycerol 3-phosphate + L-serine = D-glyceraldehyde 3-phosphate + L-tryptophan + H2O [RHEA:10532]
